Organism: Rattus norvegicus (translated from human by orthology)
Evidence: text mining, prediction, high-throughput screens or automatic expansion of pathway diagrams; not curated as such by hand

Text-mined or predicted regulation:
- Transcription factors without a cited paper, each regulates transcription of [this gene product]: A0A8I5ZMQ8, A6IHU9, Esr1, Ets1, Foxa1, Gata3, Tfap2c [PAZAR, DoRothEA confidence D]

Target: Steep1
Identifier: A0A0U1RS26